Chorismate biosynthesis in Paenilisteria riparia FSL S10-1204

Class: Metabolic intermediate biosynthesis. Proteins placed by automatic annotation (unreviewed entries).

Sub-pathway: chorismate from D-erythrose 4-phosphate and phosphoenolpyruvate
Step 2 of 7: 3-dehydroquinate synthase (EC 4.2.3.4). Genes: aroB (PRIP_11949, W7D741)
  7-phospho-2-dehydro-3-deoxy-D-arabino-heptonate = 3-dehydroquinate + phosphate [RHEA:21968]
Step 3 of 7: 3-dehydroquinate dehydratase (EC 4.2.1.10). Genes: aroD (PRIP_04893, W7D9M7)
  3-dehydroquinate = 3-dehydroshikimate + H2O [RHEA:21096]
Step 4 of 7: shikimate dehydrogenase (NADP(+)) (EC 1.1.1.25). Genes: aroE (PRIP_02448, W7DFL8)
  shikimate + NADP(+) = 3-dehydroshikimate + NADPH + H(+) [RHEA:17737]
Step 5 of 7: shikimate kinase (EC 2.7.1.71). Genes: aroK (PRIP_02968, W7DBB6)
  shikimate + ATP = 3-phosphoshikimate + ADP + H(+) [RHEA:13121]
Step 6 of 7: 3-phosphoshikimate 1-carboxyvinyltransferase (EC 2.5.1.19). Genes: aroA (PRIP_11929, W7D384)
  3-phosphoshikimate + phosphoenolpyruvate = 5-O-(1-carboxyvinyl)-3-phosphoshikimate + phosphate [RHEA:21256]
Step 7 of 7: chorismate synthase (EC 4.2.3.5). Genes: aroC (PRIP_11954, W7D388)
  5-O-(1-carboxyvinyl)-3-phosphoshikimate = chorismate + phosphate [RHEA:21020]
